Organism: Octadecabacter antarcticus 307. Proteins placed by automatic annotation (unreviewed entries).

Sub-pathway: glutaryl-CoA from L-lysine
Step 6 of 6: dihydrolipoyllysine-residue succinyltransferase (EC 2.3.1.61). Genes: sucB (OAN307_c41610, M9RA96)
  N(6)-[(R)-dihydrolipoyl]-L-lysyl-[protein] + succinyl-CoA = N(6)-[(R)-S(8)-succinyldihydrolipoyl]-L-lysyl-[protein] + CoA [RHEA:15213]

Pathway: L-lysine degradation via saccharopine pathway (amino-acid degradation) in Octadecabacter antarcticus 307.
